A KEGG organism pathway
Organism: Acetobacterium wieringae (Prokaryotes > Bacteria > Clostridia > Acetobacterium)
Genes are placed on KEGG's reference pathway by orthology. The organism may not use every step.
Only part of this genome's gene assignments is listed here.

Reactions
- beta-Alanine <=> 3-Oxopropanoate. beta-Alanine + 2-Oxoglutarate <=> 3-Oxopropanoate + L-Glutamate (R00908, EC 2.6.1.19). Catalysed by 4-aminobutyrate aminotransferase / (S)-3-amino-2-methylpropionate transaminase / 5-aminovalerate transaminase: CHL1_001592.
- beta-Alanine => Pantothenate. ATP + (R)-Pantoate + beta-Alanine <=> AMP + Diphosphate + Pantothenate (R02473, EC 6.3.2.1). Catalysed by pantoate--beta-alanine ligase: panC (CHL1_000755).
- L-Aspartate => beta-Alanine. L-Aspartate <=> beta-Alanine + CO2 (R00489, EC 4.1.1.11, 4.1.1.15). Catalysed by aspartate 1-decarboxylase: CHL1_000754; glutamate decarboxylase: CHL1_003055.

This pathway is beta-Alanine metabolism - Acetobacterium wieringae.
KEGG pathway awi00410
Class: Metabolism > Metabolism of other amino acids
